EMBL GEMs Actinoplanes friuliensis DSM 7358: Folate biosynthesis
Organism: Actinoplanes friuliensis DSM 7358
3 reactions and 2 genes.
The model file names no subsystems; reactions are grouped by the subsystem or pathway that their identifiers have in BiGG, VMH, KEGG or MetaCyc, so a group may be only a fragment of its pathway.

1. Dihydroneopterin aldolase
   Dihydroneopterin => Glycolaldehyde + 2 Amino 4 hydroxy 6 hydroxymethyl 7 8 dihydropteridine  (cytosol)

2. Dihydropteroate synthase
   4-Aminobenzoate + 2 Amino 4 hydroxy 6 hydroxymethyl 7 8 dihydropteridine => Dihydropteroate + H2O  (cytosol)
   Genes: WP_023362652.1

3. PABB, EC 2.6.1.85
   Chorismate + Ammonium => 4-amino-4-deoxychorismate + H2O  (cytosol)
   Genes: WP_052359424.1

Genes: WP_023362652.1, WP_052359424.1